# PELP1
Organism: Homo sapiens
Evidence: text mining, prediction, high-throughput screens or automatic expansion of pathway diagrams; not curated as such by hand
Identifier: Q8IZL8
Protein name: Proline-, glutamic acid- and leucine-rich protein 1

Text-mined or predicted regulation:
GSK3B (Glycogen synthase kinase-3 beta) acts on PELP1 [REACH, Sparser; PMID 26997260, 28485080]
FOSB+JUN complex induces transcription of PELP1 [ExTRI; PMID 15456770]
FOSB+JUNB complex induces transcription of PELP1 [ExTRI; PMID 15456770]
FOSB+JUND complex induces transcription of PELP1 [ExTRI; PMID 15456770]
FOSL1+JUN complex induces transcription of PELP1 [ExTRI; PMID 15456770]
FOSL1+JUNB complex induces transcription of PELP1 [ExTRI; PMID 15456770]
FOSL1+JUND complex induces transcription of PELP1 [ExTRI; PMID 15456770]
FOSL2+JUN complex induces transcription of PELP1 [ExTRI; PMID 15456770]
FOSL2+JUNB complex induces transcription of PELP1 [ExTRI; PMID 15456770]
FOSL2+JUND complex induces transcription of PELP1 [ExTRI; PMID 15456770]
FOS+JUN complex induces transcription of PELP1 [ExTRI; PMID 15456770]
FOS+JUNB complex induces transcription of PELP1 [ExTRI; PMID 15456770]
FOS+JUND complex induces transcription of PELP1 [ExTRI; PMID 15456770]
JUN complex induces transcription of PELP1 [ExTRI; PMID 15456770]
JUNB complex induces transcription of PELP1 [ExTRI; PMID 15456770]
JUNB+JUND complex induces transcription of PELP1 [ExTRI; PMID 15456770]
JUND complex induces transcription of PELP1 [ExTRI; PMID 15456770]
JUN+JUNB complex induces transcription of PELP1 [ExTRI; PMID 15456770]
JUN+JUND complex induces transcription of PELP1 [ExTRI; PMID 15456770]
NFKB1 complex induces transcription of PELP1 [ExTRI; PMID 15456770]
NFKB1+NFKB2 complex induces transcription of PELP1 [ExTRI; PMID 15456770]
NFKB1+REL complex induces transcription of PELP1 [ExTRI; PMID 15456770]
NFKB1+RELA complex induces transcription of PELP1 [ExTRI; PMID 15456770]
NFKB1+RELB complex induces transcription of PELP1 [ExTRI; PMID 15456770]
NFKB2 complex induces transcription of PELP1 [ExTRI; PMID 15456770]
NFKB2+REL complex induces transcription of PELP1 [ExTRI; PMID 15456770]
NFKB2+RELA complex induces transcription of PELP1 [ExTRI; PMID 15456770]
NFKB2+RELB complex induces transcription of PELP1 [ExTRI; PMID 15456770]
NR4A1 (Nuclear receptor subfamily 4immunitygroup A member 1) induces transcription of PELP1 [ExTRI; PMID 15456770]
REL complex induces transcription of PELP1 [ExTRI; PMID 15456770]
RELA complex induces transcription of PELP1 [ExTRI; PMID 15456770]
RELA+RELB complex induces transcription of PELP1 [ExTRI; PMID 15456770]
RELB complex induces transcription of PELP1 [ExTRI; PMID 15456770]
REL+RELA complex induces transcription of PELP1 [ExTRI; PMID 15456770]
REL+RELB complex induces transcription of PELP1 [ExTRI; PMID 15456770]
Transcription factors without a cited paper, each regulates transcription of PELP1: E2F4 [ARACNe-GTEx, PAZAR, DoRothEA confidence D]; SNAPC4 [ARACNe-GTEx, ReMap, DoRothEA confidence C]; ZBTB7A [ENCODE-proximal]
Phosphorylation at Thr745 by GSK3B [REACH, Sparser; PMID 26997260, 28485080]
Phosphorylation at Ser1059 by GSK3B [REACH, Sparser; PMID 26997260, 28485080]